A KEGG organism pathway
Organism: Candidatus Methylopumilus rimovensis (Prokaryotes > Bacteria > Betaproteobacteria > Methylopumilus)
Projected from a reference pathway through KEGG orthologs, so not all of it need apply to this organism.
Only part of this genome's gene assignments is listed here.

Reactions:
L-Glutamine => Ammonia + L-Glutamate. L-Glutamine + H2O <=> L-Glutamate + Ammonia (R00256, EC 6.3.5.5). Catalysed by carbamoyl-phosphate synthase large subunit: carB (FIT61_02060); carbamoyl-phosphate synthase small subunit: carA (FIT61_02055).
L-Glutamine => Carbamoyl phosphate. 2 ATP + L-Glutamine + HCO3- + H2O <=> 2 ADP + Orthophosphate + L-Glutamate + Carbamoyl phosphate (R00575, EC 6.3.5.5). Catalysed by carbamoyl-phosphate synthase large subunit: carB; carbamoyl-phosphate synthase small subunit: carA.
L-Glutamine => D-Glucosamine 6-phosphate. L-Glutamine + D-Fructose 6-phosphate <=> L-Glutamate + D-Glucosamine 6-phosphate (R00768, EC 2.6.1.16). Catalysed by glutamine---fructose-6-phosphate transaminase (isomerizing): glmS (FIT61_06635).
L-Glutamine => 5-Phosphoribosylamine. 5-Phosphoribosylamine + Diphosphate + L-Glutamate <=> L-Glutamine + 5-Phospho-alpha-D-ribose 1-diphosphate + H2O (R01072, EC 2.4.2.14). Catalysed by amidophosphoribosyltransferase: purF (FIT61_03680).
L-Aspartate => Oxaloacetate. L-Aspartate + H2O + Oxygen <=> Oxaloacetate + Ammonia + Hydrogen peroxide (R00357, EC 1.4.3.16). Catalysed by L-aspartate oxidase: nadB (FIT61_02275).
N6-(1,2-Dicarboxyethyl)-AMP => Fumarate. N6-(1,2-Dicarboxyethyl)-AMP <=> Fumarate + AMP (R01083, EC 4.3.2.2). Catalysed by adenylosuccinate lyase: purB (FIT61_04610).
N-(L-Arginino)succinate => Fumarate. N-(L-Arginino)succinate <=> Fumarate + L-Arginine (R01086, EC 4.3.2.1). Catalysed by argininosuccinate lyase: argH (FIT61_00095).

This pathway is Alanine, aspartate and glutamate metabolism - Candidatus Methylopumilus rimovensis.
KEGG pathway mrk00250
Class: Metabolism > Amino acid metabolism
